# Virion - Human immunodeficiency virus - Arvicola amphibius (Eurasian water vole)
KEGG pathway aamp03260
Organism: Arvicola amphibius (Eurasian water vole) (Eukaryotes > Animals > Mammals > Rodents)
Derived from the reference map by orthology, which does not show that the pathway is active here.
Class: Genetic Information Processing > Information processing in viruses

Genes:
- 119809618: C-C chemokine receptor type 5 [K04180]
- Cxcr4 (119827638): C-X-C chemokine receptor type 4 [K04189]
- Cd4 (119807903): T-cell surface glycoprotein CD4 [K06454]
- 119824403: LOW QUALITY PROTEIN: CD209 antigen-like protein D [K06563]
- 119824404: CD209 antigen-like protein E [K06563]
- 119824405: CD209 antigen-like protein C [K06563]
- 119824824: CD209 antigen-like protein B [K06563]
- 119824887: CD209 antigen-like protein C isoform X1 [K06563]
- 119825073: CD209 antigen-like protein E [K06563]
- 119825134: CD209 antigen-like protein A [K06563]
- 119825143: CD209 antigen-like protein E [K06563]
- 119825215: CD209 antigen-like protein C [K06563]
- 119825522: CD209 antigen-like protein E [K06563]
